One subsystem of EMBL GEMs Kushneria avicenniae DSM 23439, a genome-scale metabolic model of Kushneria avicenniae DSM 23439: 4 reactions and 1 gene.
The model file names no subsystems; reactions are grouped by the subsystem or pathway that their identifiers have in BiGG, VMH, KEGG or MetaCyc, so a group may be only a fragment of its pathway.

reaction | equation | compartment | EC | gene rule | PMID
Aldehyde dehydrogenase  aminoacetaldehyde  NAD | H2O + Nicotinamide adenine dinucleotide + Aminoacetaldehyde → Glycine + H+ + Nicotinamide adenine dinucleotide - reduced | cytosol | - | - | -
Aldehyde dehydrogenase  hexanal  NAD | H2O + Nicotinamide adenine dinucleotide + Hexanal → 2 H+ + Hexanoate (n-C6:0) + Nicotinamide adenine dinucleotide - reduced | cytosol | 1.2.1.3, 1.2.1.36, 1.2.1.48 | - | -
Gluconokinase | ATP + D Gluconate → 6-Phospho-D-gluconate + ADP + H+ | cytosol | 2.7.1.12 | - | -
Alpha N arabinofuranosidase | 3 H2O + Alpha L Arabinan → 3 L-Arabinose | extracellular space | - | WP_090132640.1 | -

Subsystem: Carbohydrates and related molecules